Organism: Ruminobacter amylophilus. Proteins placed by automatic annotation (unreviewed entries).

Sub-pathway: FAD from FMN
Step 1 of 1: FAD synthase (EC 2.7.7.2); riboflavin kinase (EC 2.7.1.26). Genes: SAMN02910344_00731 (A0A662ZGA4)
  FMN + ATP + H(+) = FAD + diphosphate [RHEA:17237]
  riboflavin + ATP = FMN + ADP + H(+) [RHEA:14357]

Pathway: FAD biosynthesis (cofactor biosynthesis) in Ruminobacter amylophilus.
